A KEGG organism pathway
Organism: Leuconostoc gelidum JB7 (Prokaryotes > Bacteria > Bacilli > Leuconostoc)
The steps and any description are KEGG's general ones. This genome's genes are matched to them by orthology.

## Reaction sequence 1
(1) beta-D-Glucose 6-phosphate => D-Glucono-1,5-lactone 6-phosphate. beta-D-Glucose 6-phosphate + NADP+ <=> D-Glucono-1,5-lactone 6-phosphate + NADPH + H+ (R02736, EC 1.1.1.363, 1.1.1.49). Catalysed by glucose-6-phosphate 1-dehydrogenase: C269_00775. Alternatively: beta-D-Glucose 6-phosphate + NAD+ <=> D-Glucono-1,5-lactone 6-phosphate + NADH + H+ (R10907, EC 1.1.1.363). Catalysed by glucose-6-phosphate 1-dehydrogenase: C269_00775.
(2) D-Glucono-1,5-lactone 6-phosphate => 6-Phospho-D-gluconate. D-Glucono-1,5-lactone 6-phosphate + H2O <=> 6-Phospho-D-gluconate (R02035, EC 3.1.1.31). Catalysed by 6-phosphogluconolactonase: C269_00285, C269_03965.
(3) 6-Phospho-D-gluconate => D-Ribulose 5-phosphate. 6-Phospho-D-gluconate + NADP+ <=> D-Ribulose 5-phosphate + CO2 + NADPH + H+ (R01528, EC 1.1.1.44). Catalysed by 6-phosphogluconate dehydrogenase: C269_04590, C269_06710. Alternatively: 6-Phospho-D-gluconate + NAD+ <=> D-Ribulose 5-phosphate + CO2 + NADH + H+ (R10221, EC 1.1.1.343). Catalysed by 6-phosphogluconate dehydrogenase: C269_04590, C269_06710.

## Reaction sequence 2 (genes listed for only part of it)
(1) beta-D-Glucose 6-phosphate => D-Glucono-1,5-lactone 6-phosphate. Reaction R02736 (C269_00775), as in step 1 of reaction sequence 1. Alternatively: Reaction R10907 (C269_00775), as in step 1 of reaction sequence 1.
(2) D-Glucono-1,5-lactone 6-phosphate => 6-Phospho-D-gluconate. Reaction R02035 (C269_00285, C269_03965), as in step 2 of reaction sequence 1.
(3) 6-Phospho-D-gluconate => D-Ribulose 5-phosphate. Reaction R01528 (C269_04590, C269_06710), as in step 3 of reaction sequence 1. Alternatively: Reaction R10221 (C269_04590, C269_06710), as in step 3 of reaction sequence 1.
(4) D-Ribulose 5-phosphate <=> D-Xylulose 5-phosphate (R01529, EC 5.1.3.1). Catalysed by ribulose-phosphate 3-epimerase: C269_06390.
(5) From the product of step 3: D-Ribulose 5-phosphate <=> D-Ribose 5-phosphate. D-Ribose 5-phosphate <=> D-Ribulose 5-phosphate (R01056, EC 5.3.1.6). Catalysed by ribose 5-phosphate isomerase A: C269_00120, C269_01290, C269_06120.
(6) D-Ribose 5-phosphate + D-Xylulose 5-phosphate <=> Sedoheptulose 7-phosphate + D-Glyceraldehyde 3-phosphate. Sedoheptulose 7-phosphate + D-Glyceraldehyde 3-phosphate <=> D-Ribose 5-phosphate + D-Xylulose 5-phosphate (R01641, EC 2.2.1.1). Catalysed by transketolase: C269_05535.
(7) Sedoheptulose 7-phosphate + D-Glyceraldehyde 3-phosphate <=> D-Erythrose 4-phosphate + D-Fructose 6-phosphate. Reaction R08575. No gene is listed for this step.
(8) D-Erythrose 4-phosphate + D-Xylulose 5-phosphate <=> D-Fructose 6-phosphate + D-Glyceraldehyde 3-phosphate. D-Fructose 6-phosphate + D-Glyceraldehyde 3-phosphate <=> D-Erythrose 4-phosphate + D-Xylulose 5-phosphate (R01067, EC 2.2.1.1). Catalysed by transketolase: C269_05535.
(9) D-Fructose 6-phosphate <=> alpha-D-Glucose 6-phosphate. alpha-D-Glucose 6-phosphate <=> D-Fructose 6-phosphate (R13199, EC 5.3.1.9). Catalysed by glucose-6-phosphate isomerase: C269_07755.
(10) alpha-D-Glucose 6-phosphate <=> beta-D-Glucose 6-phosphate (R02739, EC 5.3.1.9). Catalysed by glucose-6-phosphate isomerase: C269_07755.

## Further reactions
  D-Fructose 1,6-bisphosphate <=> D-Glyceraldehyde 3-phosphate. D-Fructose 1,6-bisphosphate <=> Glycerone phosphate + D-Glyceraldehyde 3-phosphate (R01068, EC 4.1.2.13). Catalysed by fructose-bisphosphate aldolase, class II: C269_01260.
  D-Ribose 5-phosphate <=> 5-Phospho-alpha-D-ribose 1-diphosphate. ATP + D-Ribose 5-phosphate <=> AMP + 5-Phospho-alpha-D-ribose 1-diphosphate (R01049, EC 2.7.6.1). Catalysed by ribose-phosphate pyrophosphokinase: C269_01445, C269_05835.
  2-Dehydro-3-deoxy-D-gluconate => 2-Dehydro-3-deoxy-6-phospho-D-gluconate. ATP + 2-Dehydro-3-deoxy-D-gluconate <=> ADP + 2-Dehydro-3-deoxy-6-phospho-D-gluconate (R01541, EC 2.7.1.45). Catalysed by 2-dehydro-3-deoxygluconokinase: C269_06820.
  D-Xylulose 5-phosphate => D-Glyceraldehyde 3-phosphate. D-Xylulose 5-phosphate + Orthophosphate <=> Acetyl phosphate + D-Glyceraldehyde 3-phosphate + H2O (R01621, EC 4.1.2.9). Catalysed by xylulose-5-phosphate/fructose-6-phosphate phosphoketolase: C269_01165, C269_01425.
  alpha-D-Glucose 6-phosphate <=> beta-D-Fructose 6-phosphate (R02740, EC 5.3.1.9). Catalysed by glucose-6-phosphate isomerase: C269_07755.
  D-Gluconic acid => 6-Phospho-D-gluconate. ATP + D-Gluconic acid <=> ADP + 6-Phospho-D-gluconate (R01737, EC 2.7.1.12). Catalysed by gluconokinase: C269_06705.
  D-Ribose <=> D-Ribose 5-phosphate. ATP + D-Ribose <=> ADP + D-Ribose 5-phosphate (R01051, EC 2.7.1.15). Catalysed by ribokinase: C269_00115, C269_05865.
  alpha-D-Ribose 1-phosphate <=> D-Ribose 5-phosphate (R01057, EC 5.4.2.2). Catalysed by phosphoglucomutase: C269_03200.
  Deoxyribose <=> 2-Deoxy-D-ribose 5-phosphate. 2-Deoxy-D-ribose 5-phosphate + ADP <=> Deoxyribose + ATP (R02750, EC 2.7.1.15). Catalysed by ribokinase: C269_00115, C269_05865.

Name of this pathway: Pentose phosphate pathway - Leuconostoc gelidum JB7
KEGG pathway lge00030
Class: Metabolism > Carbohydrate metabolism

The pentose phosphate pathway is a process of glucose turnover that produces NADPH as reducing equivalents and pentoses as essential parts of nucleotides. There are two different phases in the pathway. One is irreversible oxidative phase in which glucose-6P is converted to ribulose-5P by oxidative decarboxylation, and NADPH is generated. The other is reversible non-oxidative phase in which phosphorylated sugars are interconverted to generate xylulose-5P, ribulose-5P, and ribose-5P. Phosphoribosyl pyrophosphate (PRPP) formed from ribose-5P is an activated compound used in the biosynthesis of histidine and purine/pyrimidine nucleotides. This pathway map also shows the Entner-Doudoroff pathway where 6-P-gluconate is dehydrated and then cleaved into pyruvate and glyceraldehyde-3P.

## Modules complete in this genome
  PRPP biosynthesis, ribose-5P => PRPP (M00005)
  Pentose phosphate pathway, oxidative phase, glucose-6P => ribulose-5P (M00006)
